A KEGG organism pathway
Organism: Helianthus annuus (common sunflower) (Eukaryotes > Plants > Eudicots > Daisy family)
The steps and any description are KEGG's general ones. This genome's genes are matched to them by orthology.

Reaction sequence 1
(1) Acetyl-[acyl-carrier protein] + Malonyl-[acyl-carrier protein] => Acetoacetyl-[acp]. Acetyl-[acyl-carrier protein] + Malonyl-[acyl-carrier protein] <=> Acetoacetyl-[acp] + CO2 + Acyl-carrier protein (R04355, EC 2.3.1.179). Catalysed by 3-oxoacyl-[acyl-carrier-protein] synthase II: 110865447, 110899519, 110869586, 110918696, 110876113, 110875874, 110877021, 110913067, 110923177, 110925958, 110937383.
(2) Acetoacetyl-[acp] <=> (3R)-3-Hydroxybutanoyl-[acyl-carrier protein]. (3R)-3-Hydroxybutanoyl-[acyl-carrier protein] + NADP+ <=> Acetoacetyl-[acp] + NADPH + H+ (R04533, EC 1.1.1.100). Catalysed by 3-oxoacyl-[acyl-carrier protein] reductase: 110886898, 110926202, 110926207, 110926295, 110898165.
(3) (3R)-3-Hydroxybutanoyl-[acyl-carrier protein] <=> But-2-enoyl-[acyl-carrier protein]. (3R)-3-Hydroxybutanoyl-[acyl-carrier protein] <=> But-2-enoyl-[acyl-carrier protein] + H2O (R04428, EC 4.2.1.59). Catalysed by 3-hydroxyacyl-[acyl-carrier-protein] dehydratase: 110885197, 110928978.
(4) But-2-enoyl-[acyl-carrier protein] <=> Butyryl-[acp]. Butyryl-[acp] + NAD+ <=> But-2-enoyl-[acyl-carrier protein] + NADH + H+ (R04429, EC 1.3.1.9). Catalysed by enoyl-[acyl-carrier protein] reductase I: 110918310, 110920857, 110927155. Alternatively: Butyryl-[acp] + NADP+ <=> But-2-enoyl-[acyl-carrier protein] + NADPH + H+ (R04430, EC 1.3.1.10, 1.3.1.-). Catalysed by enoyl-[acyl-carrier protein] reductase I: 110918310, 110920857, 110927155; mitochondrial enoyl-[acyl-carrier protein] reductase / trans-2-enoyl-CoA reductase: 110865218, 110939958, 118479250.
(5) Butyryl-[acp] + Malonyl-[acyl-carrier protein] => 3-Oxohexanoyl-[acp]. Butyryl-[acp] + Malonyl-[acyl-carrier protein] <=> 3-Oxohexanoyl-[acp] + CO2 + Acyl-carrier protein (R04952, EC 2.3.1.179). Catalysed by 3-oxoacyl-[acyl-carrier-protein] synthase II: 110865447, 110899519, 110869586, 110918696, 110876113, 110875874, 110877021, 110913067, 110923177, 110925958, 110937383.
(6) 3-Oxohexanoyl-[acp] <=> (3R)-3-Hydroxyhexanoyl-[acyl-carrier protein]. (3R)-3-Hydroxyhexanoyl-[acyl-carrier protein] + NADP+ <=> 3-Oxohexanoyl-[acp] + NADPH + H+ (R04953, EC 1.1.1.100). Catalysed by 3-oxoacyl-[acyl-carrier protein] reductase: 110886898, 110926202, 110926207, 110926295, 110898165.
(7) (3R)-3-Hydroxyhexanoyl-[acyl-carrier protein] <=> trans-Hex-2-enoyl-[acp]. (3R)-3-Hydroxyhexanoyl-[acyl-carrier protein] <=> trans-Hex-2-enoyl-[acp] + H2O (R04954, EC 4.2.1.59). Catalysed by 3-hydroxyacyl-[acyl-carrier-protein] dehydratase: 110885197, 110928978.
(8) trans-Hex-2-enoyl-[acp] <=> Hexanoyl-[acp]. Hexanoyl-[acp] + NAD+ <=> trans-Hex-2-enoyl-[acp] + NADH + H+ (R04955, EC 1.3.1.9). Catalysed by enoyl-[acyl-carrier protein] reductase I: 110918310, 110920857, 110927155. Alternatively: Hexanoyl-[acp] + NADP+ <=> trans-Hex-2-enoyl-[acp] + NADPH + H+ (R04956, EC 1.3.1.10, 1.3.1.-). Catalysed by enoyl-[acyl-carrier protein] reductase I: 110918310, 110920857, 110927155; mitochondrial enoyl-[acyl-carrier protein] reductase / trans-2-enoyl-CoA reductase: 110865218, 110939958, 118479250.
(9) Hexanoyl-[acp] + Malonyl-[acyl-carrier protein] => 3-Oxooctanoyl-[acp]. Hexanoyl-[acp] + Malonyl-[acyl-carrier protein] <=> 3-Oxooctanoyl-[acp] + CO2 + Acyl-carrier protein (R04957, EC 2.3.1.179). Catalysed by 3-oxoacyl-[acyl-carrier-protein] synthase II: 110865447, 110899519, 110869586, 110918696, 110876113, 110875874, 110877021, 110913067, 110923177, 110925958, 110937383.
(10) 3-Oxooctanoyl-[acp] <=> (3R)-3-Hydroxyoctanoyl-[acyl-carrier protein]. (3R)-3-Hydroxyoctanoyl-[acyl-carrier protein] + NADP+ <=> 3-Oxooctanoyl-[acp] + NADPH + H+ (R04536, EC 1.1.1.100). Catalysed by 3-oxoacyl-[acyl-carrier protein] reductase: 110886898, 110926202, 110926207, 110926295, 110898165.
(11) (3R)-3-Hydroxyoctanoyl-[acyl-carrier protein] <=> trans-Oct-2-enoyl-[acp]. (3R)-3-Hydroxyoctanoyl-[acyl-carrier protein] <=> trans-Oct-2-enoyl-[acp] + H2O (R04537, EC 4.2.1.59). Catalysed by 3-hydroxyacyl-[acyl-carrier-protein] dehydratase: 110885197, 110928978.
(12) trans-Oct-2-enoyl-[acp] <=> Octanoyl-[acp]. Octanoyl-[acp] + NAD+ <=> trans-Oct-2-enoyl-[acp] + NADH + H+ (R04958, EC 1.3.1.9). Catalysed by enoyl-[acyl-carrier protein] reductase I: 110918310, 110920857, 110927155. Alternatively: Octanoyl-[acp] + NADP+ <=> trans-Oct-2-enoyl-[acp] + NADPH + H+ (R04959, EC 1.3.1.10, 1.3.1.-). Catalysed by enoyl-[acyl-carrier protein] reductase I: 110918310, 110920857, 110927155; mitochondrial enoyl-[acyl-carrier protein] reductase / trans-2-enoyl-CoA reductase: 110865218, 110939958, 118479250.
(13) Octanoyl-[acp] + Malonyl-[acyl-carrier protein] => 3-Oxodecanoyl-[acp]. Octanoyl-[acp] + Malonyl-[acyl-carrier protein] <=> 3-Oxodecanoyl-[acp] + CO2 + Acyl-carrier protein (R04960, EC 2.3.1.179). Catalysed by 3-oxoacyl-[acyl-carrier-protein] synthase II: 110865447, 110899519, 110869586, 110918696, 110876113, 110875874, 110877021, 110913067, 110923177, 110925958, 110937383.
(14) 3-Oxodecanoyl-[acp] <=> (3R)-3-Hydroxydecanoyl-[acyl-carrier protein]. (3R)-3-Hydroxydecanoyl-[acyl-carrier protein] + NADP+ <=> 3-Oxodecanoyl-[acp] + NADPH (R04534, EC 1.1.1.100). Catalysed by 3-oxoacyl-[acyl-carrier protein] reductase: 110886898, 110926202, 110926207, 110926295, 110898165.
(15) (3R)-3-Hydroxydecanoyl-[acyl-carrier protein] <=> trans-Dec-2-enoyl-[acp]. (3R)-3-Hydroxydecanoyl-[acyl-carrier protein] <=> trans-Dec-2-enoyl-[acp] + H2O (R04535, EC 4.2.1.59). Catalysed by 3-hydroxyacyl-[acyl-carrier-protein] dehydratase: 110885197, 110928978.
(16) trans-Dec-2-enoyl-[acp] <=> Decanoyl-[acp]. Decanoyl-[acp] + NAD+ <=> trans-Dec-2-enoyl-[acp] + NADH + H+ (R04961, EC 1.3.1.9). Catalysed by enoyl-[acyl-carrier protein] reductase I: 110918310, 110920857, 110927155. Alternatively: Decanoyl-[acp] + NADP+ <=> trans-Dec-2-enoyl-[acp] + NADPH + H+ (R04962, EC 1.3.1.10, 1.3.1.-). Catalysed by enoyl-[acyl-carrier protein] reductase I: 110918310, 110920857, 110927155; mitochondrial enoyl-[acyl-carrier protein] reductase / trans-2-enoyl-CoA reductase: 110865218, 110939958, 118479250.
(17) Decanoyl-[acp] + Malonyl-[acyl-carrier protein] => 3-Oxododecanoyl-[acp]. Decanoyl-[acp] + Malonyl-[acyl-carrier protein] <=> 3-Oxododecanoyl-[acp] + CO2 + Acyl-carrier protein (R04963, EC 2.3.1.179). Catalysed by 3-oxoacyl-[acyl-carrier-protein] synthase II: 110865447, 110899519, 110869586, 110918696, 110876113, 110875874, 110877021, 110913067, 110923177, 110925958, 110937383.
(18) 3-Oxododecanoyl-[acp] <=> (3R)-3-Hydroxydodecanoyl-[acyl-carrier protein]. (3R)-3-Hydroxydodecanoyl-[acyl-carrier protein] + NADP+ <=> 3-Oxododecanoyl-[acp] + NADPH + H+ (R04964, EC 1.1.1.100). Catalysed by 3-oxoacyl-[acyl-carrier protein] reductase: 110886898, 110926202, 110926207, 110926295, 110898165.
(19) (3R)-3-Hydroxydodecanoyl-[acyl-carrier protein] <=> trans-Dodec-2-enoyl-[acp]. (3R)-3-Hydroxydodecanoyl-[acyl-carrier protein] <=> trans-Dodec-2-enoyl-[acp] + H2O (R04965, EC 4.2.1.59). Catalysed by 3-hydroxyacyl-[acyl-carrier-protein] dehydratase: 110885197, 110928978.
(20) trans-Dodec-2-enoyl-[acp] <=> Dodecanoyl-[acyl-carrier protein]. Dodecanoyl-[acyl-carrier protein] + NAD+ <=> trans-Dodec-2-enoyl-[acp] + NADH + H+ (R04724, EC 1.3.1.9). Catalysed by enoyl-[acyl-carrier protein] reductase I: 110918310, 110920857, 110927155. Alternatively: Dodecanoyl-[acyl-carrier protein] + NADP+ <=> trans-Dodec-2-enoyl-[acp] + NADPH + H+ (R04725, EC 1.3.1.10, 1.3.1.-). Catalysed by enoyl-[acyl-carrier protein] reductase I: 110918310, 110920857, 110927155; mitochondrial enoyl-[acyl-carrier protein] reductase / trans-2-enoyl-CoA reductase: 110865218, 110939958, 118479250.
(21) Dodecanoyl-[acyl-carrier protein] + Malonyl-[acyl-carrier protein] => 3-Oxotetradecanoyl-[acp]. Dodecanoyl-[acyl-carrier protein] + Malonyl-[acyl-carrier protein] <=> 3-Oxotetradecanoyl-[acp] + CO2 + Acyl-carrier protein (R04726, EC 2.3.1.179). Catalysed by 3-oxoacyl-[acyl-carrier-protein] synthase II: 110865447, 110899519, 110869586, 110918696, 110876113, 110875874, 110877021, 110913067, 110923177, 110925958, 110937383.
(22) 3-Oxotetradecanoyl-[acp] <=> (3R)-3-Hydroxytetradecanoyl-[acyl-carrier protein]. (3R)-3-Hydroxytetradecanoyl-[acyl-carrier protein] + NADP+ <=> 3-Oxotetradecanoyl-[acp] + NADPH + H+ (R04566, EC 1.1.1.100). Catalysed by 3-oxoacyl-[acyl-carrier protein] reductase: 110886898, 110926202, 110926207, 110926295, 110898165.
(23) (3R)-3-Hydroxytetradecanoyl-[acyl-carrier protein] <=> trans-Tetradec-2-enoyl-[acp]. (3R)-3-Hydroxytetradecanoyl-[acyl-carrier protein] <=> trans-Tetradec-2-enoyl-[acp] + H2O (R04568, EC 4.2.1.59). Catalysed by 3-hydroxyacyl-[acyl-carrier-protein] dehydratase: 110885197, 110928978.
(24) trans-Tetradec-2-enoyl-[acp] <=> Tetradecanoyl-[acp]. Tetradecanoyl-[acp] + NAD+ <=> trans-Tetradec-2-enoyl-[acp] + NADH + H+ (R04966, EC 1.3.1.9). Catalysed by enoyl-[acyl-carrier protein] reductase I: 110918310, 110920857, 110927155. Alternatively: Tetradecanoyl-[acp] + NADP+ <=> trans-Tetradec-2-enoyl-[acp] + NADPH + H+ (R04967, EC 1.3.1.10, 1.3.1.-). Catalysed by enoyl-[acyl-carrier protein] reductase I: 110918310, 110920857, 110927155; mitochondrial enoyl-[acyl-carrier protein] reductase / trans-2-enoyl-CoA reductase: 110865218, 110939958, 118479250.
(25) Tetradecanoyl-[acp] + Malonyl-[acyl-carrier protein] => 3-Oxohexadecanoyl-[acp]. Tetradecanoyl-[acp] + Malonyl-[acyl-carrier protein] <=> 3-Oxohexadecanoyl-[acp] + CO2 + Acyl-carrier protein (R04968, EC 2.3.1.179). Catalysed by 3-oxoacyl-[acyl-carrier-protein] synthase II: 110865447, 110899519, 110869586, 110918696, 110876113, 110875874, 110877021, 110913067, 110923177, 110925958, 110937383.
(26) 3-Oxohexadecanoyl-[acp] <=> (3R)-3-Hydroxypalmitoyl-[acyl-carrier protein]. (3R)-3-Hydroxypalmitoyl-[acyl-carrier protein] + NADP+ <=> 3-Oxohexadecanoyl-[acp] + NADPH + H+ (R04543, EC 1.1.1.100). Catalysed by 3-oxoacyl-[acyl-carrier protein] reductase: 110886898, 110926202, 110926207, 110926295, 110898165.
(27) (3R)-3-Hydroxypalmitoyl-[acyl-carrier protein] <=> trans-Hexadec-2-enoyl-[acp]. (3R)-3-Hydroxypalmitoyl-[acyl-carrier protein] <=> trans-Hexadec-2-enoyl-[acp] + H2O (R04544, EC 4.2.1.59). Catalysed by 3-hydroxyacyl-[acyl-carrier-protein] dehydratase: 110885197, 110928978.
(28) trans-Hexadec-2-enoyl-[acp] <=> Hexadecanoyl-[acp]. Hexadecanoyl-[acp] + NAD+ <=> trans-Hexadec-2-enoyl-[acp] + NADH + H+ (R04969, EC 1.3.1.9). Catalysed by enoyl-[acyl-carrier protein] reductase I: 110918310, 110920857, 110927155. Alternatively: Hexadecanoyl-[acp] + NADP+ <=> trans-Hexadec-2-enoyl-[acp] + NADPH + H+ (R04970, EC 1.3.1.10, 1.3.1.-). Catalysed by enoyl-[acyl-carrier protein] reductase I: 110918310, 110920857, 110927155; mitochondrial enoyl-[acyl-carrier protein] reductase / trans-2-enoyl-CoA reductase: 110865218, 110939958, 118479250.

Reaction sequence 2 (genes listed for only part of it)
(1) Acetyl-CoA <=> Malonyl-CoA. ATP + Acetyl-CoA + HCO3- <=> ADP + Orthophosphate + Malonyl-CoA (R00742, EC 6.4.1.2). Catalysed by acetyl-CoA carboxylase, biotin carboxylase subunit: 110920936, 110882513; acetyl-CoA carboxylase carboxyl transferase subunit alpha: 110909894, 110884807, 110884458; acetyl-CoA carboxylase carboxyl transferase subunit beta: accD (4055710), 118484082; acetyl-CoA carboxylase biotin carboxyl carrier protein: 110879644, 110917264, 110915869, 110941901; acetyl-CoA carboxylase / biotin carboxylase 1: 110889119, 110941075.
(2) Malonyl-CoA => Malonyl-[acyl-carrier protein]. Malonyl-CoA + Acyl-carrier protein <=> CoA + Malonyl-[acyl-carrier protein] (R01626, EC 2.3.1.39). Catalysed by [acyl-carrier-protein] S-malonyltransferase: 110869205, 110911012.
(3) From the substrate of step 1: Acetyl-CoA => Acetyl-[acyl-carrier protein]. Reaction R01624. No gene is listed for this step.
(4) Acetyl-[acyl-carrier protein] + Malonyl-[acyl-carrier protein] => Acetoacetyl-[acp]. Reaction R04355 (110865447, 110899519, 110869586, 110918696, 110876113, 110875874, 110877021, 110913067, 110923177, 110925958, 110937383), as in step 1 of reaction sequence 1.
Alternative to steps 3-4: Acetyl-CoA + Malonyl-[acyl-carrier protein] => Acetoacetyl-[acp]. Acetyl-CoA + Malonyl-[acyl-carrier protein] <=> Acetoacetyl-[acp] + CoA + CO2 (R10707, EC 2.3.1.180). Catalysed by 3-oxoacyl-[acyl-carrier-protein] synthase III: 110922783, 110921619.

Further reactions
Hexadecanoic acid => Palmitoyl-CoA. ATP + Hexadecanoic acid + CoA <=> AMP + Palmitoyl-CoA + Diphosphate (R01280, EC 6.2.1.3). Catalysed by long-chain-fatty-acid---CoA ligase: 110867977, 110867086, 110895747, 110886089, 110889498, 110910053, 110899498, 110899500, 110885243, 110877298, 110931053, 110878808, 110930246, 110929342, 110936374, 110938092.
Acyl-[acyl-carrier protein] + Malonyl-[acyl-carrier protein] => 3-Oxoacyl-[acyl-carrier protein]. Acyl-[acyl-carrier protein] + Malonyl-[acyl-carrier protein] <=> 3-Oxoacyl-[acyl-carrier protein] + CO2 + Acyl-carrier protein (R02768, EC 2.3.1.179). Catalysed by 3-oxoacyl-[acyl-carrier-protein] synthase II: 110865447, 110899519, 110869586, 110918696, 110876113, 110875874, 110877021, 110913067, 110923177, 110925958, 110937383.
3-Oxoacyl-[acyl-carrier protein] <=> (3R)-3-Hydroxyacyl-[acyl-carrier protein]. (3R)-3-Hydroxyacyl-[acyl-carrier protein] + NADP+ <=> 3-Oxoacyl-[acyl-carrier protein] + NADPH + H+ (R02767, EC 1.1.1.100). Catalysed by 3-oxoacyl-[acyl-carrier protein] reductase: 110886898, 110926202, 110926207, 110926295, 110898165.
(3R)-3-Hydroxyacyl-[acyl-carrier protein] <=> trans-2,3-Dehydroacyl-[acyl-carrier protein]. (3R)-3-Hydroxyacyl-[acyl-carrier protein] <=> trans-2,3-Dehydroacyl-[acyl-carrier protein] + H2O (R10208, EC 4.2.1.59). Catalysed by 3-hydroxyacyl-[acyl-carrier-protein] dehydratase: 110885197, 110928978.
trans-2,3-Dehydroacyl-[acyl-carrier protein] <=> Acyl-[acyl-carrier protein]. Acyl-[acyl-carrier protein] + NAD+ <=> trans-2,3-Dehydroacyl-[acyl-carrier protein] + NADH + H+ (R01403, EC 1.3.1.9). Catalysed by enoyl-[acyl-carrier protein] reductase I: 110918310, 110920857, 110927155.
trans-2,3-Dehydroacyl-[acyl-carrier protein] <=> Acyl-[acyl-carrier protein]. Acyl-[acyl-carrier protein] + NADP+ <=> trans-2,3-Dehydroacyl-[acyl-carrier protein] + NADPH + H+ (R01404, EC 1.3.1.10, 1.3.1.-). Catalysed by enoyl-[acyl-carrier protein] reductase I: 110918310, 110920857, 110927155; mitochondrial enoyl-[acyl-carrier protein] reductase / trans-2-enoyl-CoA reductase: 110865218, 110939958, 118479250.
Hexadecanoyl-[acp] + Malonyl-[acyl-carrier protein] => 3-Oxostearoyl-[acp]. Hexadecanoyl-[acp] + Malonyl-[acyl-carrier protein] <=> 3-Oxostearoyl-[acp] + Acyl-carrier protein + CO2 (R07762, EC 2.3.1.179). Catalysed by 3-oxoacyl-[acyl-carrier-protein] synthase II: 110865447, 110899519, 110869586, 110918696, 110876113, 110875874, 110877021, 110913067, 110923177, 110925958, 110937383.
3-Oxostearoyl-[acp] <=> (3R)-3-Hydroxyoctadecanoyl-[acyl-carrier protein]. 3-Oxostearoyl-[acp] + NADPH + H+ <=> (3R)-3-Hydroxyoctadecanoyl-[acyl-carrier protein] + NADP+ (R07763, EC 1.1.1.100). Catalysed by 3-oxoacyl-[acyl-carrier protein] reductase: 110886898, 110926202, 110926207, 110926295, 110898165.
(3R)-3-Hydroxyoctadecanoyl-[acyl-carrier protein] <=> (2E)-Octadecenoyl-[acp]. (3R)-3-Hydroxyoctadecanoyl-[acyl-carrier protein] <=> (2E)-Octadecenoyl-[acp] + H2O (R07764, EC 2.3.1.-, 4.2.1.-). Catalysed by 3-hydroxyacyl-[acyl-carrier-protein] dehydratase: 110885197, 110928978.
(2E)-Octadecenoyl-[acp] <=> Octadecanoyl-[acyl-carrier protein]. (2E)-Octadecenoyl-[acp] + NADH + H+ <=> Octadecanoyl-[acyl-carrier protein] + NAD+ (R07765, EC 1.3.1.9). Catalysed by enoyl-[acyl-carrier protein] reductase I: 110918310, 110920857, 110927155.
Octadecanoyl-[acyl-carrier protein] => Oleoyl-[acyl-carrier protein]. Octadecanoyl-[acyl-carrier protein] + 2 Reduced ferredoxin + Oxygen + 2 H+ <=> Oleoyl-[acyl-carrier protein] + 2 Oxidized ferredoxin + 2 H2O (R03370, EC 1.14.19.2). Catalysed by acyl-[acyl-carrier protein] desaturase: 110890752, 110878160.
Oleoyl-[acyl-carrier protein] => (9Z)-Octadecenoic acid. Oleoyl-[acyl-carrier protein] + H2O <=> Acyl-carrier protein + (9Z)-Octadecenoic acid (R02814, EC 3.1.2.14). Catalysed by fatty acyl-ACP thioesterase A: 110871748.
Octadecanoyl-[acyl-carrier protein] => Octadecanoic acid. Octadecanoyl-[acyl-carrier protein] + H2O <=> Acyl-carrier protein + Octadecanoic acid (R08163, EC 3.1.2.14). Catalysed by fatty acyl-ACP thioesterase A: 110871748.
Octanoyl-[acp] => Octanoic acid. Octanoyl-[acp] + H2O <=> Acyl-carrier protein + Octanoic acid (R08157, EC 3.1.2.21). Catalysed by fatty acyl-ACP thioesterase B: 110865595, 110940305, 110877217, 110883188, 110883191, 110886372, 110886373, 110886378, 110886379.
Decanoyl-[acp] => Decanoic acid. Decanoyl-[acp] + H2O <=> Acyl-carrier protein + Decanoic acid (R08158, EC 3.1.2.21). Catalysed by fatty acyl-ACP thioesterase B: 110865595, 110940305, 110877217, 110883188, 110883191, 110886372, 110886373, 110886378, 110886379.
Dodecanoyl-[acyl-carrier protein] => Dodecanoic acid. Dodecanoyl-[acyl-carrier protein] + H2O <=> Acyl-carrier protein + Dodecanoic acid (R04014, EC 3.1.2.14, 3.1.2.21). Catalysed by fatty acyl-ACP thioesterase B: 110865595, 110940305, 110877217, 110883188, 110883191, 110886372, 110886373, 110886378, 110886379.
Tetradecanoyl-[acp] => Tetradecanoic acid. Tetradecanoyl-[acp] + H2O <=> Acyl-carrier protein + Tetradecanoic acid (R08159, EC 3.1.2.14). Catalysed by fatty acyl-ACP thioesterase B: 110865595, 110940305, 110877217, 110883188, 110883191, 110886372, 110886373, 110886378, 110886379.
Hexadecanoyl-[acp] => Hexadecanoic acid. Hexadecanoyl-[acp] + H2O <=> Acyl-carrier protein + Hexadecanoic acid (R01706, EC 3.1.2.14). Catalysed by fatty acyl-ACP thioesterase B: 110865595, 110940305, 110877217, 110883188, 110883191, 110886372, 110886373, 110886378, 110886379.
Hexadecanoyl-[acp] => Hexadecenoyl-[acyl-carrier protein]. Hexadecanoyl-[acp] + 2 Reduced ferredoxin + Oxygen + 2 H+ <=> Hexadecenoyl-[acyl-carrier protein] + 2 Oxidized ferredoxin + 2 H2O (R08161, EC 1.14.19.2). Catalysed by acyl-[acyl-carrier protein] desaturase: 110890752, 110878160.
Hexadecenoyl-[acyl-carrier protein] => (9Z)-Hexadecenoic acid. Hexadecenoyl-[acyl-carrier protein] + H2O <=> Acyl-carrier protein + (9Z)-Hexadecenoic acid (R08162, EC 3.1.2.14). Catalysed by fatty acyl-ACP thioesterase A: 110871748.
Long-chain fatty acid => Long-chain acyl-CoA. ATP + Long-chain fatty acid + CoA <=> AMP + Diphosphate + Long-chain acyl-CoA (R00390, EC 6.2.1.3). Catalysed by long-chain-fatty-acid---CoA ligase: 110867977, 110867086, 110895747, 110886089, 110889498, 110910053, 110899498, 110899500, 110885243, 110877298, 110931053, 110878808, 110930246, 110929342, 110936374, 110938092.
Malonate => Malonyl-CoA. ATP + Malonate + CoA <=> AMP + Diphosphate + Malonyl-CoA (R12300, EC 6.2.1.76, 6.2.1.-). Catalysed by malonyl-CoA/methylmalonyl-CoA synthetase: 110918791.
Long-chain acyl-[acyl-carrier protein] => Long-chain fatty acid. Long-chain acyl-[acyl-carrier protein] + H2O <=> Acyl-carrier protein + Long-chain fatty acid (R12329, EC 3.1.2.14, 3.1.2.21). Catalysed by fatty acyl-ACP thioesterase B: 110865595, 110940305, 110877217, 110883188, 110883191, 110886372, 110886373, 110886378, 110886379; fatty acyl-ACP thioesterase A: 110871748.

Compounds on the reference map, across all species
Acetyl-CoA; Malonyl-CoA; Palmitoyl-CoA; Acyl-[acyl-carrier protein]; Acyl-carrier protein; Hexadecanoic acid; Malonate; Long-chain fatty acid; 3-Oxoacyl-[acyl-carrier protein]; trans-2,3-Dehydroacyl-[acyl-carrier protein]; (9Z)-Octadecenoic acid; Oleoyl-[acyl-carrier protein]; Malonyl-[acyl-carrier protein]; (3R)-3-Hydroxyacyl-[acyl-carrier protein]; Octadecanoic acid; Decanoic acid; Dodecanoic acid; Long-chain acyl-CoA; Acetyl-[acyl-carrier protein]; Octadecanoyl-[acyl-carrier protein]; cis-Dec-3-enoyl-[acp]; But-2-enoyl-[acyl-carrier protein]; (3R)-3-Hydroxybutanoyl-[acyl-carrier protein]; (3R)-3-Hydroxydecanoyl-[acyl-carrier protein]; (3R)-3-Hydroxyoctanoyl-[acyl-carrier protein]; (3R)-3-Hydroxypalmitoyl-[acyl-carrier protein]; (3R)-3-Hydroxytetradecanoyl-[acyl-carrier protein]; Dodecanoyl-[acyl-carrier protein]; Acetoacetyl-[acp]; Butyryl-[acp]; 3-Oxohexanoyl-[acp]; (3R)-3-Hydroxyhexanoyl-[acyl-carrier protein]; trans-Hex-2-enoyl-[acp]; Hexanoyl-[acp]; 3-Oxooctanoyl-[acp]; trans-Oct-2-enoyl-[acp]; Octanoyl-[acp]; 3-Oxodecanoyl-[acp]; trans-Dec-2-enoyl-[acp]; Decanoyl-[acp]; 3-Oxododecanoyl-[acp]; (3R)-3-Hydroxydodecanoyl-[acyl-carrier protein]; trans-Dodec-2-enoyl-[acp]; 3-Oxotetradecanoyl-[acp]; trans-Tetradec-2-enoyl-[acp]; Tetradecanoyl-[acp]; 3-Oxohexadecanoyl-[acp]; trans-Hexadec-2-enoyl-[acp]; Hexadecanoyl-[acp]; Octanoic acid; Tetradecanoic acid; (9Z)-Hexadecenoic acid; 3-Oxostearoyl-[acp]; (3R)-3-Hydroxyoctadecanoyl-[acyl-carrier protein]; (2E)-Octadecenoyl-[acp]; Hexadecenoyl-[acyl-carrier protein]; Long-chain acyl-[acyl-carrier protein]; n-7 Unsaturated acyl-[acyl-carrier protein]

The pathway described above: Fatty acid biosynthesis - Helianthus annuus (common sunflower)
KEGG pathway han00061
Class: Metabolism > Lipid metabolism

Modules complete in this genome
beta-Oxidation, acyl-CoA synthesis (M00086)
Fatty acid biosynthesis, initiation (M00082)
Fatty acid biosynthesis, elongation (M00083)

Related pathways
Citrate cycle (TCA cycle); Fatty acid elongation; Fatty acid degradation; beta-Alanine metabolism; Glycerolipid metabolism; Glycerophospholipid metabolism; Pyruvate metabolism; Lipoic acid metabolism
